Carbon fixation in photosynthetic organisms - Methanoculleus marisnigri
KEGG pathway mem00710
Organism: Methanoculleus marisnigri (Prokaryotes > Archaea > Methanobacteriota > Methanoculleus)
Derived from the reference map by orthology, which does not show that the pathway is active here.
Class: Metabolism > Energy metabolism

## Reductive pentose phosphate cycle (Calvin cycle) (module M00165, partly present)
1. CO2 + D-Ribulose 1,5-bisphosphate => 3-Phospho-D-glycerate. D-Ribulose 1,5-bisphosphate + CO2 + H2O <=> 2 3-Phospho-D-glycerate (R00024, EC 4.1.1.39). Catalysed by ribulose-bisphosphate carboxylase large chain: Memar_1325.
2. 3-Phospho-D-glycerate => 3-Phospho-D-glyceroyl phosphate. ATP + 3-Phospho-D-glycerate <=> ADP + 3-Phospho-D-glyceroyl phosphate (R01512, EC 2.7.2.3). Catalysed by phosphoglycerate kinase: Memar_0290, Memar_0928.
3. 3-Phospho-D-glyceroyl phosphate => D-Glyceraldehyde 3-phosphate. D-Glyceraldehyde 3-phosphate + Orthophosphate + NAD+ <=> 3-Phospho-D-glyceroyl phosphate + NADH + H+ (R01061, EC 1.2.1.59). Catalysed by glyceraldehyde-3-phosphate dehydrogenase (NAD(P)+) (phosphorylating): Memar_2497. Alternatively: D-Glyceraldehyde 3-phosphate + Orthophosphate + NADP+ <=> 3-Phospho-D-glyceroyl phosphate + NADPH + H+ (R01063, EC 1.2.1.59). Catalysed by glyceraldehyde-3-phosphate dehydrogenase (NAD(P)+) (phosphorylating): Memar_2497.
4. D-Glyceraldehyde 3-phosphate <=> Glycerone phosphate (R01015, EC 5.3.1.1). Catalysed by triosephosphate isomerase (TIM): Memar_1292.
5. D-Glyceraldehyde 3-phosphate + Glycerone phosphate => D-Fructose 1,6-bisphosphate. Reaction R01068. No gene is listed for this step.
6. D-Fructose 1,6-bisphosphate => D-Fructose 6-phosphate. Reaction R00762. No gene is listed for this step.
7. D-Fructose 6-phosphate + D-Glyceraldehyde 3-phosphate => D-Erythrose 4-phosphate + D-Xylulose 5-phosphate. Reaction R01067. No gene is listed for this step.
8. D-Erythrose 4-phosphate + Glycerone phosphate => Sedoheptulose 1,7-bisphosphate. Reaction R01829. No gene is listed for this step.
9. From the product of step 7: D-Erythrose 4-phosphate + D-Fructose 6-phosphate => Sedoheptulose 7-phosphate + D-Glyceraldehyde 3-phosphate. Reaction R08575. No gene is listed for this step.
10. From the product of step 8: Sedoheptulose 1,7-bisphosphate => Sedoheptulose 7-phosphate. Reaction R01845. No gene is listed for this step.
11. Sedoheptulose 7-phosphate + D-Glyceraldehyde 3-phosphate => D-Ribose 5-phosphate + D-Xylulose 5-phosphate. Reaction R01641. No gene is listed for this step.
12. D-Ribose 5-phosphate <=> D-Ribulose 5-phosphate (R01056, EC 5.3.1.6). Catalysed by ribose 5-phosphate isomerase A: Memar_1386.
13. From the product of step 11: D-Xylulose 5-phosphate => D-Ribulose 5-phosphate. Reaction R01529. No gene is listed for this step.
14. D-Ribulose 5-phosphate => D-Ribulose 1,5-bisphosphate. ATP + D-Ribulose 5-phosphate <=> ADP + D-Ribulose 1,5-bisphosphate (R01523, EC 2.7.1.19). Catalysed by phosphoribulokinase: Memar_1934.

## Further reactions
  Oxaloacetate => (S)-Malate. (S)-Malate + NAD+ <=> Oxaloacetate + NADH + H+ (R00342, EC 1.1.1.37). Catalysed by malate dehydrogenase: Memar_0797, Memar_2444.

## Compounds on the reference map, across all species
H2O; CO2; Pyruvate; Oxaloacetate; L-Alanine; L-Aspartate; Phosphoenolpyruvate; D-Fructose 6-phosphate; Glycerone phosphate; D-Ribose 5-phosphate; D-Glyceraldehyde 3-phosphate; (S)-Malate; 3-Phospho-D-glycerate; D-Ribulose 5-phosphate; D-Xylulose 5-phosphate; 3-Phospho-D-glyceroyl phosphate; D-Erythrose 4-phosphate; D-Fructose 1,6-bisphosphate; Sedoheptulose 1,7-bisphosphate; D-Ribulose 1,5-bisphosphate; Sedoheptulose 7-phosphate

## Related pathways
  Glycolysis / Gluconeogenesis; Phenylalanine, tyrosine and tryptophan biosynthesis; Glyoxylate and dicarboxylate metabolism; Other carbon fixation pathways
